# Phosphotransferase system (PTS) - Terrilactibacillus sp. S3-3
KEGG pathway tei02060
Organism: Terrilactibacillus sp. S3-3 (Prokaryotes > Bacteria > Bacilli > Terrilactibacillus)
Genes are placed on KEGG's reference pathway by orthology. The organism may not use every step.
Only part of this genome's gene assignments is listed here.
Class: Environmental Information Processing > Membrane transport

## Interactions and regulation (reference wiring, genes placed by orthology)
  Key: -> activation, -| inhibition, => induced expression, =| repressed expression, --- binding, -+- dissociation, ..> indirect effect, -/- lost interaction, ... state change.
  D-Mannose is linked to QS257_06600 [manXa] (relation type not given)
  QS257_06600 [manXa] is linked to D-Mannose 6-phosphate (relation type not given)
  QS257_20185 [fruK] is linked to beta-D-Fructose 1,6-bisphosphate (relation type not given)

## Genes
  QS257_20185: 1-phosphofructokinase family hexose kinase [K00882; EC 2.7.1.56]
  QS257_06600: PTS sugar transporter subunit IIA [K02793; EC 2.7.1.191]
